F2RL1
Organism: Homo sapiens
Evidence: text mining, prediction, high-throughput screens or automatic expansion of pathway diagrams; not curated as such by hand
Identifier: P55085
Protein name: Proteinase-activated receptor 2

Text-mined or predicted regulation:
- Transcription factors without a cited paper, each regulates transcription of F2RL1: CTCF, ESR1, FOS, FOXP1, GATA2, GATA3, PRDM14, STAT1 [PAZAR, DoRothEA confidence D]; ELF3 [ARACNe-GTEx, ReMap, DoRothEA confidence C]; EP300 [ENCODE-distal]; FOSL2, HNF1B, JUN, PRDM1, SMAD3, SP1, TCF7L2, TEAD1, ZC3H8, ZNF217 [ReMap, DoRothEA confidence D]; FOXA1, TFAP2C [ARACNe-GTEx, PAZAR, DoRothEA confidence D]